Isopentenyl diphosphate biosynthesis via DXP pathway in Spelaeicoccus albus

Class: Isoprenoid biosynthesis. Proteins placed by automatic annotation (unreviewed entries).

Sub-pathway: isopentenyl diphosphate from 1-deoxy-D-xylulose 5-phosphate
Step 1 of 6: 1-deoxy-D-xylulose-5-phosphate reductoisomerase (EC 1.1.1.267). Genes: dxr (BJY26_002071, A0A7Z0D2Q1)
  2-C-methyl-D-erythritol 4-phosphate + NADP(+) = 1-deoxy-D-xylulose 5-phosphate + NADPH + H(+) [RHEA:13717]
Step 2 of 6: 2-C-methyl-D-erythritol 4-phosphate cytidylyltransferase (EC 2.7.7.60). Genes: ispD (BJY26_000314, A0A7Z0D0X5), ispD (BJY26_000738, A0A7Z0D1K8)
  2-C-methyl-D-erythritol 4-phosphate + CTP + H(+) = 4-CDP-2-C-methyl-D-erythritol + diphosphate [RHEA:13429]
Step 3 of 6: 4-(cytidine 5'-diphospho)-2-C-methyl-D-erythritol kinase (EC 2.7.1.148). Genes: ispE (BJY26_000094, A0A7Z0A9Y3)
  4-CDP-2-C-methyl-D-erythritol + ATP = 4-CDP-2-C-methyl-D-erythritol 2-phosphate + ADP + H(+) [RHEA:18437]
Step 4 of 6: 2-C-methyl-D-erythritol 2,4-cyclodiphosphate synthase (EC 4.6.1.12). Genes: ispF (BJY26_000313, A0A7Z0A7S0)
  4-CDP-2-C-methyl-D-erythritol 2-phosphate = 2-C-methyl-D-erythritol 2,4-cyclic diphosphate + CMP [RHEA:23864]
Step 5 of 6: (E)-4-hydroxy-3-methylbut-2-enyl-diphosphate synthase (flavodoxin) (EC 1.17.7.3). Genes: ispG (BJY26_002073, A0A7Z0D2P1)
  (2E)-4-hydroxy-3-methylbut-2-enyl diphosphate + oxidized [flavodoxin] + H2O + 2 H(+) = 2-C-methyl-D-erythritol 2,4-cyclic diphosphate + reduced [flavodoxin] [RHEA:43604]
Step 6 of 6: 4-hydroxy-3-methylbut-2-enyl diphosphate reductase (EC 1.17.7.4). Genes: ispH (BJY26_002325, A0A7Z0D358)
  dimethylallyl diphosphate + 2 oxidized [2Fe-2S]-[ferredoxin] + H2O = (2E)-4-hydroxy-3-methylbut-2-enyl diphosphate + 2 reduced [2Fe-2S]-[ferredoxin] + 2 H(+) [RHEA:24825]
  isopentenyl diphosphate + 2 oxidized [2Fe-2S]-[ferredoxin] + H2O = (2E)-4-hydroxy-3-methylbut-2-enyl diphosphate + 2 reduced [2Fe-2S]-[ferredoxin] + 2 H(+) [RHEA:24488]
